Cobalamin transport and metabolism - Mycolicibacterium aubagnense
KEGG pathway maub04980
Organism: Mycolicibacterium aubagnense (Prokaryotes > Bacteria > Actinomycetota > Mycolicibacterium)
Genes are placed on KEGG's reference pathway by orthology. The organism may not use every step.
Only part of this genome's gene assignments is listed here.
Class: Organismal Systems > Digestive system

Interactions and regulation (reference wiring, genes placed by orthology):
  MAUB_46280 [MMAB] activates Cob(II)alamin by binding.
  Cobamide coenzyme activates mutA/MAUB_03810 [MUT].
  Cobamide coenzyme binds MAUB_13560 [MMAA].
  MAUB_13560 [MMAA] binds mutA/MAUB_03810 [MUT].

Genes:
  MAUB_52950: 5-methyltetrahydrofolate--homocysteine methyltransferase [K00548; EC 2.1.1.13]
  MAUB_46280: cob(I)alamin adenosyltransferase [K00798; EC 2.5.1.17]
  mutA (MAUB_03800): methylmalonyl-CoA mutase small subunit [K01847; EC 5.4.99.2]
  MAUB_03810: methylmalonyl-CoA mutase [K01847; EC 5.4.99.2]
  MAUB_13560: LAO/AO transport system ATPase [K07588; EC 3.6.5.-]
